One subsystem of Gut microbiome atlas model msp_0192, a genome-scale metabolic model of unclassified Oscillospiraceae (metagenomic species pangenome msp_0192): 5 reactions.
The model file names no subsystems; reactions are grouped by the subsystem or pathway that their identifiers have in BiGG, VMH, KEGG or MetaCyc, so a group may be only a fragment of its pathway.

1. 3'-Phospho-5'-adenylyl sulfate 3'(2')-phosphohydrolase, EC 3.1.3.7
   H2O + 3-phosphoadenylylsulfate => Phosphate + H+ + APS  (cytosol)

2. Sulfur:oxygen oxidoreductase, EC 1.13.11.18
   H2O + O2 + S => H+ + Sulfite  (cytosol)

3. Sulfite:oxygen oxidoreductase, EC 1.8.3.1
   H2O + O2 + Sulfite => H2O2 + Sulfate + H+  (cytosol)

4. hydrogen-sulfide:NADP+ oxidoreductase, EC 1.8.1.2, 1.8.2.2
   3 NADPH + 4 H+ + Sulfite => 3 H2O + 3 NADP + H2S  (cytosol)

5. Hydrogen-sulfide:ferredoxin oxidoreductase, EC 1.8.7.1
   6 H+ + Sulfite + 6 Reducedferredoxin => 3 H2O + H2S + 6 Oxidizedferredoxin  (cytosol)

Subsystem: Sulfur metabolism